3,4',5-trihydroxystilbene biosynthesis in Prunella vulgaris

Class: Phytoalexin biosynthesis. Proteins placed by automatic annotation (unreviewed entries).

Sub-pathway: 3,4',5-trihydroxystilbene from trans-4-coumarate
Step 1 of 2: 4-coumarate--CoA ligase (EC 6.2.1.12). Genes: 4CL2 (A0A067ZWB3)
  (E)-4-coumarate + ATP + CoA = (E)-4-coumaroyl-CoA + AMP + diphosphate [RHEA:19641]
  (E)-4-coumaroyl-AMP + CoA = (E)-4-coumaroyl-CoA + AMP + H(+) [RHEA:72423]
  (E)-4-coumarate + ATP + H(+) = (E)-4-coumaroyl-AMP + diphosphate [RHEA:72419]

Not placed at a step:
Other members. Genes: 4CL1 (A0A067ZY16)
